Organism: Marchantia polymorpha

Inferred computationally, by protein orthology, from the curated rice pathway; names of forms and residue numbers follow that pathway's proteins.

Steps:

1. 3-phosphoshikimate 1-carboxyvinyltransferase
Inputs: IPPP + FAPP
Outputs: geranylgeranyl diphosphate + PPi
Takes place in: plastid stroma
Catalysed by: 3-phosphoshikimate 1-carboxyvinyltransferase, geranylgeranyl diphosphate synthase activity (EC 2.5.1.29)
Where:
  IPPP = isopentenyl diphosphate(3-)
  FAPP = 2-trans,6-trans-farnesyl diphosphate(3-)
  geranylgeranyl diphosphate = 2-trans,6-trans,10-trans-geranylgeranyl diphosphate
  3-phosphoshikimate 1-carboxyvinyltransferase = any of Mp5g11240, Mp7g16450

Participating genes (2): Mp5g11240, Mp7g16450

Pathway: Geranylgeranyldiphosphate biosynthesis II (plastidic)
Plant Reactome R-MPO-1119545; GO: geranylgeranyl diphosphate biosynthetic process (GO:0033386)

Parent pathway: Secondary metabolism